Organism: Tenebrionibacter intestinalis. Proteins placed by automatic annotation (unreviewed entries).

Member: glucosamine-1-phosphate N-acetyltransferase (EC 2.3.1.157); UDP-N-acetylglucosamine diphosphorylase (EC 2.7.7.23). Genes: glmU (JJB97_02970, A0A8K0V3A0)
  alpha-D-glucosamine 1-phosphate + acetyl-CoA = N-acetyl-alpha-D-glucosamine 1-phosphate + CoA + H(+) [RHEA:13725]
  N-acetyl-alpha-D-glucosamine 1-phosphate + UTP + H(+) = UDP-N-acetyl-alpha-D-glucosamine + diphosphate [RHEA:13509]

Pathway: LPS lipid A biosynthesis (bacterial outer membrane biogenesis) in Tenebrionibacter intestinalis.
